Starch and sucrose metabolism - Halocatena salina
KEGG pathway haad00500
Organism: Halocatena salina (Prokaryotes > Archaea > Methanobacteriota > Halocatena)
Genes are placed on KEGG's reference pathway by orthology. The organism may not use every step.
Class: Metabolism > Carbohydrate metabolism

[Reactions]
  D-Glucose 1-phosphate <=> D-Glucose 6-phosphate (R08639, EC 5.4.2.2). Catalysed by phosphomannomutase / phosphoglucomutase: glmM (MW046_06815).
  D-Glucose => D-Glucose 6-phosphate. ATP + D-Glucose <=> ADP + D-Glucose 6-phosphate (R00299, EC 2.7.1.2). Catalysed by glucokinase: MW046_06900.
  D-Glucose 6-phosphate <=> D-Fructose 6-phosphate (R00771, EC 5.3.1.9). Catalysed by glucose-6-phosphate isomerase: MW046_05365.
  UDP-glucose + D-Glucose 6-phosphate => alpha,alpha'-Trehalose 6-phosphate. UDP-glucose + alpha-D-Glucose 6-phosphate <=> UDP + alpha,alpha'-Trehalose 6-phosphate (R02737, EC 2.4.1.15). Catalysed by trehalose 6-phosphate synthase: MW046_10170, MW046_16575.
  alpha,alpha'-Trehalose 6-phosphate => alpha,alpha-Trehalose. alpha,alpha'-Trehalose 6-phosphate + H2O <=> alpha,alpha-Trehalose + Orthophosphate (R02778, EC 3.1.3.12). Catalysed by trehalose 6-phosphate phosphatase: otsB (MW046_10165).
  Cellobiose => D-Glucose. Cellobiose + H2O <=> 2 D-Glucose (R00306, EC 3.2.1.21). Catalysed by beta-glucosidase: MW046_08680, MW046_14600.
  Cellulose => Cellodextrin. Cellulose + H2O <=> Cellulose + Cellodextrin (R11307, EC 3.2.1.4). Catalysed by endoglucanase: MW046_13265, MW046_13270, MW046_13275, MW046_13285, MW046_13300.
  Cellodextrin => Cellobiose + D-Glucose. Cellodextrin + (n-2) H2O <=> (n-2) D-Glucose + Cellobiose (R02887, EC 3.2.1.21). Catalysed by beta-glucosidase: MW046_08680, MW046_14600.
  Cellodextrin <=> Cellobiose (R11308, EC 3.2.1.4). Catalysed by endoglucanase: MW046_13265, MW046_13270, MW046_13275, MW046_13285, MW046_13300.
  Starch <=> Dextrin + Maltose (R02112, EC 3.2.1.1). Catalysed by alpha-amylase: MW046_17300.
  Maltodextrin => Maltose. Maltodextrin + H2O <=> Maltose (R11262, EC 3.2.1.1). Catalysed by alpha-amylase: MW046_17300.
  D-Fructose => D-Fructose 6-phosphate. ATP + D-Fructose <=> ADP + D-Fructose 6-phosphate (R00760, EC 2.7.1.4). Catalysed by fructokinase: MW046_04445.
  beta-D-Glucoside => D-Glucose. beta-D-Glucoside + H2O <=> D-Glucose + ROH (R03527, EC 3.2.1.21). Catalysed by beta-glucosidase: MW046_08680, MW046_14600.
